A KEGG organism pathway
Organism: Treponema succinifaciens (Prokaryotes > Bacteria > Spirochaetota > Treponema)
Projected from a reference pathway through KEGG orthologs, so not all of it need apply to this organism.

Reaction sequence 1:
1. Phosphoenolpyruvate + D-Erythrose 4-phosphate => 2-Dehydro-3-deoxy-D-arabino-heptonate 7-phosphate. Phosphoenolpyruvate + D-Erythrose 4-phosphate + H2O <=> 2-Dehydro-3-deoxy-D-arabino-heptonate 7-phosphate + Orthophosphate (R01826, EC 2.5.1.54). Catalysed by 3-deoxy-7-phosphoheptulonate synthase: Tresu_0382, Tresu_1854.
2. 2-Dehydro-3-deoxy-D-arabino-heptonate 7-phosphate => 3-Dehydroquinate. 2-Dehydro-3-deoxy-D-arabino-heptonate 7-phosphate <=> 3-Dehydroquinate + Orthophosphate (R03083, EC 4.2.3.4). Catalysed by 3-dehydroquinate synthase: Tresu_1862.
3. 3-Dehydroquinate <=> 3-Dehydroshikimate. 3-Dehydroquinate <=> 3-Dehydroshikimate + H2O (R03084, EC 4.2.1.10). Catalysed by 3-dehydroquinate dehydratase / shikimate dehydrogenase: Tresu_2533.
4. 3-Dehydroshikimate <=> Shikimate. Shikimate + NADP+ <=> 3-Dehydroshikimate + NADPH + H+ (R02413, EC 1.1.1.25). Catalysed by 3-dehydroquinate dehydratase / shikimate dehydrogenase: Tresu_2533.
5. Shikimate => Shikimate 3-phosphate. ATP + Shikimate <=> ADP + Shikimate 3-phosphate (R02412, EC 2.7.1.71). Catalysed by shikimate kinase: Tresu_0189, Tresu_2407.
6. Shikimate 3-phosphate <=> 5-O-(1-Carboxyvinyl)-3-phosphoshikimate. Phosphoenolpyruvate + Shikimate 3-phosphate <=> Orthophosphate + 5-O-(1-Carboxyvinyl)-3-phosphoshikimate (R03460, EC 2.5.1.19). Catalysed by 3-phosphoshikimate 1-carboxyvinyltransferase: Tresu_2109.
7. 5-O-(1-Carboxyvinyl)-3-phosphoshikimate => Chorismate. 5-O-(1-Carboxyvinyl)-3-phosphoshikimate <=> Chorismate + Orthophosphate (R01714, EC 4.2.3.5). Catalysed by chorismate synthase: Tresu_0390.

Reaction sequence 2:
1. Chorismate <=> Prephenate (R01715, EC 5.4.99.5). Catalysed by chorismate mutase: Tresu_1220.
2. Prephenate <=> 3-(4-Hydroxyphenyl)pyruvate. Prephenate + NAD+ <=> 3-(4-Hydroxyphenyl)pyruvate + CO2 + NADH + H+ (R01728, EC 1.3.1.12). Catalysed by prephenate dehydrogenase: Tresu_1853.
3. 3-(4-Hydroxyphenyl)pyruvate <=> L-Tyrosine. L-Tyrosine + 2-Oxoglutarate <=> 3-(4-Hydroxyphenyl)pyruvate + L-Glutamate (R00734, EC 2.6.1.1, 2.6.1.9). Catalysed by histidinol-phosphate aminotransferase: Tresu_0419; aspartate aminotransferase: Tresu_1354.

Further reactions:
* Indoleglycerol phosphate <=> L-Tryptophan. L-Serine + Indoleglycerol phosphate <=> L-Tryptophan + D-Glyceraldehyde 3-phosphate + H2O (R02722, EC 4.2.1.20). Catalysed by tryptophan synthase beta chain: Tresu_0595.
* Phenylpyruvate <=> L-Phenylalanine. L-Phenylalanine + 2-Oxoglutarate <=> Phenylpyruvate + L-Glutamate (R00694, EC 2.6.1.1, 2.6.1.9). Catalysed by histidinol-phosphate aminotransferase: Tresu_0419; aspartate aminotransferase: Tresu_1354.
* Indoleglycerol phosphate <=> Indole. Indoleglycerol phosphate <=> Indole + D-Glyceraldehyde 3-phosphate (R02340, EC 4.2.1.20). Catalysed by tryptophan synthase beta chain: Tresu_0595.
* Indole => L-Tryptophan. L-Serine + Indole <=> L-Tryptophan + H2O (R00674, EC 4.2.1.20). Catalysed by tryptophan synthase beta chain: Tresu_0595.

The pathway described above: Phenylalanine, tyrosine and tryptophan biosynthesis - Treponema succinifaciens
KEGG pathway tsu00400
Class: Metabolism > Amino acid metabolism

Modules complete in this genome:
* Shikimate pathway, phosphoenolpyruvate + erythrose-4P => chorismate (M00022)
